# Teichoic acid biosynthesis - Streptococcus acidominimus
KEGG pathway saco00552
Organism: Streptococcus acidominimus (Prokaryotes > Bacteria > Bacilli > Streptococcus)
Derived from the reference map by orthology, which does not show that the pathway is active here.
Class: Metabolism > Glycan biosynthesis and metabolism

Reactions
* di-trans,poly-cis-Undecaprenyl diphosphate => di-trans,poly-cis-Undecaprenyl phosphate. di-trans,poly-cis-Undecaprenyl diphosphate + H2O <=> di-trans,poly-cis-Undecaprenyl phosphate + Orthophosphate (R05627, EC 3.6.1.27). Catalysed by undecaprenyl-diphosphatase: uppP (SAME_00362); undecaprenyl-diphosphatase: ybjG (SAME_00542).
* UDP-N-acetyl-D-glucosamine + di-trans,poly-cis-Undecaprenyl phosphate => N-Acetyl-alpha-D-glucosaminyl-diphospho-ditrans,octacis-undecaprenol. UDP-N-acetyl-D-glucosamine + di-trans,poly-cis-Undecaprenyl phosphate <=> N-Acetyl-alpha-D-glucosaminyl-diphospho-ditrans,octacis-undecaprenol + UMP (R12859, EC 2.7.8.33). Catalysed by UDP-GlcNAc:undecaprenyl-phosphate/decaprenyl-phosphate GlcNAc-1-phosphate transferase: rfe (SAME_00364).
* N-Acetyl-alpha-D-glucosaminyl-diphospho-ditrans,octacis-undecaprenol + UDP-N-acetyl-D-mannosamine => N-Acetyl-beta-D-mannosaminyl-(1->4)-N-acetyl-alpha-D-glucosaminyl-diphospho-ditrans,octacis-undecaprenol. UDP-N-acetyl-D-mannosamine + N-Acetyl-alpha-D-glucosaminyl-diphospho-ditrans,octacis-undecaprenol <=> N-Acetyl-beta-D-mannosaminyl-(1->4)-N-acetyl-alpha-D-glucosaminyl-diphospho-ditrans,octacis-undecaprenol + UDP (R06129, EC 2.4.1.187). Catalysed by N-acetylglucosaminyldiphosphoundecaprenol N-acetyl-beta-D-mannosaminyltransferase: tagA (SAME_01341).
* PolyGroP-WTA + UDP-D-glucose => alpha-Glycosylated WTA. n UDP-D-glucose + PolyGroP-WTA <=> n UDP + alpha-Glycosylated WTA (R12862, EC 2.4.1.52). Catalysed by poly(glycerol-phosphate) alpha-glucosyltransferase: tagE (SAME_01502).
* Phosphatidylglycerol + Glc2-DAG => GroP-Glc2DAG. Phosphatidylglycerol + Glc2-DAG <=> 1,2-Diacyl-sn-glycerol + GroP-Glc2DAG (R12900, EC 2.7.8.20). Catalysed by lipoteichoic acid synthase: ltaS2 (SAME_01615).
* Phosphatidylglycerol + GroP-Glc2DAG => Polyglycerolphosphate lipoteichoic acid. n Phosphatidylglycerol + GroP-Glc2DAG <=> n 1,2-Diacyl-sn-glycerol + Polyglycerolphosphate lipoteichoic acid (R12901). Catalysed by lipoteichoic acid synthase: ltaS2.
* UDP-D-glucose + 1,2-Diacyl-sn-glycerol => alpha-Glc-DAG. UDP-D-glucose + 1,2-Diacyl-sn-glycerol <=> UDP + alpha-Glc-DAG (R12902, EC 2.4.1.337). Catalysed by 1,2-diacylglycerol 3-alpha-glucosyltransferase: pimB (SAME_00758).
* Phosphatidylglycerol + GroP-Gal-Glc-DAG => Polyglycerolphosphate lipoteichoic acid. n Phosphatidylglycerol + GroP-Gal-Glc-DAG <=> n 1,2-Diacyl-sn-glycerol + Polyglycerolphosphate lipoteichoic acid (R12813). Catalysed by lipoteichoic acid synthase: ltaS2.

Other genes on the map
* brpA (SAME_00539): polyisoprenyl-teichoic acid--peptidoglycan teichoic acid transferase [K01005; EC 2.7.8.-]
* msrR (SAME_01610): polyisoprenyl-teichoic acid--peptidoglycan teichoic acid transferase [K01005; EC 2.7.8.-]
